Protein sumoylation in Drosophila pseudoobscura pseudoobscura

Class: Protein modification. Proteins placed by automatic annotation (unreviewed entries).

Other members. Genes: LOC6901235 (B5DM46), Uba2 (A0A6I8UEP6), LOC6903560 (A0A6I8UX32), Su(var)2-10 (A0A6I8V4E0)
